TRNA-queuosine biosynthesis in Allopseudospirillum japonicum

Class: tRNA modification. Proteins placed by automatic annotation (unreviewed entries).

Member: preQ1 synthase (EC 1.7.1.13). Genes: queF (SAMN05421831_108101, A0A1H6SVW5)
  7-aminomethyl-7-carbaguanine + 2 NADP(+) = 7-cyano-7-carbaguanine + 2 NADPH + 3 H(+) [RHEA:13409]
Member: tRNA-guanosine(34) preQ1 transglycosylase (EC 2.4.2.29). Genes: tgt (SAMN05421831_10764, A0A1H6SUM9)
  7-aminomethyl-7-carbaguanine + guanosine(34) in tRNA = 7-aminomethyl-7-carbaguanosine(34) in tRNA + guanine [RHEA:24104]
Member: S-adenosylmethionine:tRNA ribosyltransferase-isomerase (EC 2.4.99.17). Genes: queA (SAMN05421831_10765, A0A1H6SLE7)
  7-aminomethyl-7-carbaguanosine(34) in tRNA + S-adenosyl-L-methionine = epoxyqueuosine(34) in tRNA + adenine + L-methionine + 2 H(+) [RHEA:32155]
Member: epoxyqueuosine reductase (EC 1.17.99.6). Genes: queG (SAMN05421831_101407, A0A1H6QRS7)
  epoxyqueuosine(34) in tRNA + AH2 = queuosine(34) in tRNA + A + H2O [RHEA:32159]
